One subsystem of EMBL GEMs Polaribacter atrinae KACC 17473, a genome-scale metabolic model of Polaribacter atrinae KACC 17473: 4 reactions and 3 genes.
The model file names no subsystems; reactions are grouped by the subsystem or pathway that their identifiers have in BiGG, VMH, KEGG or MetaCyc, so a group may be only a fragment of its pathway.

reaction | equation | compartment | EC | gene rule | PMID
Dihydrodipicolinate reductase (NADH) reversible | 2,3-Dihydrodipicolinate + H+ + Nicotinamide adenine dinucleotide - reduced <-> Nicotinamide adenine dinucleotide + 2,3,4,5-Tetrahydrodipicolinate | cytosol | 1.3.1.26 | WP_068450761.1 | -
L-2,3,4,5-tetrahydrodipicolinate N2-acetyltransferase | Acetyl-CoA + H2O + 2,3,4,5-Tetrahydrodipicolinate -> Coenzyme A + N-Acetyl-L-2-amino-6-oxopimelate | cytosol | 2.3.1.89 | WP_068447478.1 | -
E N-acetyl-L,L-diaminopimelate aminotransferase | L-Glutamate + N-Acetyl-L-2-amino-6-oxopimelate <-> 2-Oxoglutarate + N6-Acetyl-LL-2,6-diaminoheptanedioate | cytosol | 2.6.1.- | WP_068452548.1 | -
N-acetyl-L,L-diaminopimelate deacetylase | H2O + N6-Acetyl-LL-2,6-diaminoheptanedioate <-> LL-2,6-Diaminoheptanedioate + Acetate | cytosol | 3.5.1.47 | - | -

Genes: WP_068452548.1, WP_068450761.1, WP_068447478.1

Subsystem: Lysine biosynthesis